Organism: Beta vulgaris
Source: MapMan bin assignment (PLAZA 5.0)

Genes assigned to this bin (15):
EL10Ac4g08034, EL10Ac7g16470, EL10As6g23679, EL10As6g23687, EL10Ac8g20304, EL10Ac7g17053, EL10Ac7g16471, EL10Ac8g20305, EL10Ac8g20302, EL10Ac4g07996, EL10Ac6g14647, EL10As6g23677, EL10As8g23918, EL10Ac4g08770, EL10Ac4g09942

MapMan bin: Secondary metabolism > terpenoids > terpene biosynthesis > mono-/sesquiterpene-/diterpene synthase
Identifier: 9.1.4.2
Parent bin: Secondary metabolism > terpenoids > terpene biosynthesis
